Glycolysis in Ichthyobacterium seriolicida JBKA-6

Genome GCF_002369955.1 (Bacteroidota); 9 of 18 orthologous groups present.

- Pgi, Glucose-6-phosphate isomerase (COG0166; EC 5.3.1.9): JBKA6_RS03030 (WP_096685741.1, 550 aa)
  alpha-D-glucose 6-phosphate = beta-D-fructose 6-phosphate
- RbsK, 6-phosphofructokinase, ribokinase family (COG0524; EC 2.7.1.11): JBKA6_RS04900 (WP_096686427.1, 305 aa)
  beta-D-fructose 6-phosphate + ATP = beta-D-fructose 1,6-bisphosphate + ADP + H(+)
- Fba, Fructose bisphosphate aldolase, class II (COG0191; EC 4.1.2.13): JBKA6_RS04380 (WP_096686230.1, 352 aa)
  beta-D-fructose 1,6-bisphosphate = D-glyceraldehyde 3-phosphate + dihydroxyacetone phosphate
- TpiA, Triosephosphate isomerase (COG0149; EC 5.3.1.1): JBKA6_RS00475 (WP_096684701.1, 256 aa)
  D-glyceraldehyde 3-phosphate = dihydroxyacetone phosphate
- GapA, Glyceraldehyde-3-phosphate dehydrogenase (COG0057; EC 1.2.1.12): JBKA6_RS05490 (WP_096686642.1, 335 aa)
  D-glyceraldehyde 3-phosphate + phosphate + NAD(+) = (2R)-3-phospho-glyceroyl phosphate + NADH + H(+)
- Pgk, 3-phosphoglycerate kinase (COG0126; EC 2.7.2.3): JBKA6_RS04915 (WP_096686433.1, 397 aa)
  (2R)-3-phosphoglycerate + ATP = (2R)-3-phospho-glyceroyl phosphate + ADP
- GpmI, Phosphoglycerate mutase, BPG-independent (COG0696; EC 5.4.2.12): JBKA6_RS00925 (WP_096684889.1, 507 aa)
  (2R)-2-phosphoglycerate = (2R)-3-phosphoglycerate
- Eno, Enolase (COG0148; EC 4.2.1.11): JBKA6_RS03600 (WP_096685939.1, 432 aa)
  (2R)-2-phosphoglycerate = phosphoenolpyruvate + H2O
- PykF, Pyruvate kinase (COG0469; EC 2.7.1.40): JBKA6_RS02620 (WP_096685590.1, 483 aa)
  pyruvate + ATP = phosphoenolpyruvate + ADP + H(+)
Not found in this genome: Glk (COG0837), Hxk (COG5026), OxdD (COG2140), PfkA (COG0205), Pfk2 (COG4809), Fba1 (COG3588), FbaB (COG1830), GpmA (COG0588), ApgM (COG3635)
